A KEGG organism pathway
Organism: Argopecten irradians (bay scallop) (Eukaryotes > Animals > other Protostomes > Mollusks)
Derived from the reference map by orthology, which does not show that the pathway is active here.

## Reaction sequence 1
Step 1: Acetyl-CoA <=> Acetoacetyl-CoA. 2 Acetyl-CoA <=> CoA + Acetoacetyl-CoA (R00238, EC 2.3.1.9). Catalysed by acetyl-CoA C-acetyltransferase: 138328158, 138336692.
Step 2: Acetoacetyl-CoA + Acetyl-CoA => (S)-3-Hydroxy-3-methylglutaryl-CoA. (S)-3-Hydroxy-3-methylglutaryl-CoA + CoA <=> Acetyl-CoA + H2O + Acetoacetyl-CoA (R01978, EC 2.3.3.10). Catalysed by hydroxymethylglutaryl-CoA synthase: 138325564.
Step 3: (S)-3-Hydroxy-3-methylglutaryl-CoA => (R)-Mevalonate. (R)-Mevalonate + CoA + 2 NADP+ <=> (S)-3-Hydroxy-3-methylglutaryl-CoA + 2 NADPH + 2 H+ (R02082, EC 1.1.1.34). Catalysed by hydroxymethylglutaryl-CoA reductase (NADPH): 138332929.
Step 4: (R)-Mevalonate => (R)-5-Phosphomevalonate. ATP + (R)-Mevalonate <=> ADP + (R)-5-Phosphomevalonate (R02245, EC 2.7.1.36). Catalysed by mevalonate kinase: 138328583, 138331821.
Step 5: (R)-5-Phosphomevalonate => (R)-5-Diphosphomevalonate. ATP + (R)-5-Phosphomevalonate <=> ADP + (R)-5-Diphosphomevalonate (R03245, EC 2.7.4.2). Catalysed by phosphomevalonate kinase: 138332747.
Step 6: (R)-5-Diphosphomevalonate => Isopentenyl diphosphate. ATP + (R)-5-Diphosphomevalonate <=> ADP + Orthophosphate + Isopentenyl diphosphate + CO2 (R01121, EC 4.1.1.33). Catalysed by diphosphomevalonate decarboxylase: 138316261.
Step 7: Isopentenyl diphosphate <=> Dimethylallyl diphosphate (R01123, EC 5.3.3.2). Catalysed by isopentenyl-diphosphate Delta-isomerase: 138314860, 138314862.

## Reaction sequence 2
Step 1: Dimethylallyl diphosphate + Isopentenyl diphosphate => Geranyl diphosphate. Dimethylallyl diphosphate + Isopentenyl diphosphate <=> Diphosphate + Geranyl diphosphate (R01658, EC 2.5.1.1). Catalysed by farnesyl diphosphate synthase: 138329401; geranylgeranyl diphosphate synthase, type III: 138322934.
Step 2: Geranyl diphosphate + Isopentenyl diphosphate => trans,trans-Farnesyl diphosphate. Geranyl diphosphate + Isopentenyl diphosphate <=> Diphosphate + trans,trans-Farnesyl diphosphate (R02003, EC 2.5.1.10). Catalysed by farnesyl diphosphate synthase: 138329401; geranylgeranyl diphosphate synthase, type III: 138322934.
Step 3: trans,trans-Farnesyl diphosphate + Isopentenyl diphosphate => Geranylgeranyl diphosphate. trans,trans-Farnesyl diphosphate + Isopentenyl diphosphate <=> Diphosphate + Geranylgeranyl diphosphate (R02061, EC 2.5.1.29). Catalysed by geranylgeranyl diphosphate synthase, type III: 138322934.

## Further reactions
- Isopentenyl phosphate => Isopentenyl diphosphate. ATP + Isopentenyl phosphate <=> ADP + Isopentenyl diphosphate (R10093, EC 2.7.4.26). Catalysed by isopentenyl phosphate kinase: 138314186.
- trans,trans-Farnesyl diphosphate => ditrans,polycis-Polyprenyl diphosphate. trans,trans-Farnesyl diphosphate + n Isopentenyl diphosphate <=> ditrans,polycis-Polyprenyl diphosphate + n Diphosphate (R05556, EC 2.5.1.87). Catalysed by ditrans,polycis-polyprenyl diphosphate synthase: 138335627; dehydrodolichyl diphosphate syntase complex subunit NUS1: 138314049.
- trans,trans-Farnesyl diphosphate => all-trans-Decaprenyl diphosphate. trans,trans-Farnesyl diphosphate + 7 Isopentenyl diphosphate <=> all-trans-Decaprenyl diphosphate + 7 Diphosphate (R09249, EC 2.5.1.91). Catalysed by decaprenyl-diphosphate synthase subunit 1: 138321711; decaprenyl-diphosphate synthase subunit 2: 138325718.
- trans,trans-Farnesyl diphosphate => S-Farnesyl protein. trans,trans-Farnesyl diphosphate + Protein-cysteine <=> S-Farnesyl protein + Diphosphate (R09844, EC 2.5.1.58). Catalysed by protein farnesyltransferase subunit beta: 138318096; protein farnesyltransferase/geranylgeranyltransferase type-1 subunit alpha: 138335321.
- S-Farnesyl protein => Protein C-terminal S-farnesyl-L-cysteine. S-Farnesyl protein + H2O <=> Protein C-terminal S-farnesyl-L-cysteine + Peptide (R09845, EC 3.4.24.84). Catalysed by STE24 endopeptidase: 138331688; intramembrane prenyl-peptidase: 138318777.
- Protein C-terminal S-farnesyl-L-cysteine => Protein C-terminal S-farnesyl-L-cysteine methyl ester. S-Adenosyl-L-methionine + Protein C-terminal S-farnesyl-L-cysteine <=> S-Adenosyl-L-homocysteine + Protein C-terminal S-farnesyl-L-cysteine methyl ester (R04496, EC 2.1.1.100). Catalysed by protein-S-isoprenylcysteine O-methyltransferase: 138314615.

This pathway is Terpenoid backbone biosynthesis - Argopecten irradians (bay scallop).
KEGG pathway airr00900
Class: Metabolism > Metabolism of terpenoids and polyketides

Terpenoids, also known as isoprenoids, are a large class of natural products consisting of isoprene (C5) units. There are two biosynthetic pathways, the mevalonate pathway and the non-mevalonate pathway or the MEP/DOXP pathway, for the terpenoid building blocks: isopentenyl diphosphate (IPP) and dimethylallyl diphosphate (DMAPP). The action of prenyltransferases then generates higher-order building blocks: geranyl diphosphate (GPP), farsenyl diphosphate (FPP), and geranylgeranyl diphosphate (GGPP), which are the precursors of monoterpenoids (C10), sesquiterpenoids (C15), and diterpenoids (C20), respectively. Condensation of these building blocks gives rise to the precursors of sterols (C30) and carotenoids (C40). The MEP/DOXP pathway is absent in higher animals and fungi, but in green plants the MEP/DOXP and mevalonate pathways co-exist in separate cellular compartments. The MEP/DOXP pathway, operating in the plastids, is responsible for the formation of essential oil monoterpenes and linalyl acetate, some sesquiterpenes, diterpenes, and carotenoids and phytol. The mevalonate pathway, operating in the cytosol, gives rise to triterpenes, sterols, and most sesquiterpenes.

## Modules complete in this genome
- C10-C20 isoprenoid biosynthesis, non-plant eukaryotes (M00367)
- C5 isoprenoid biosynthesis, mevalonate pathway (M00095)
